Organism: Marinobacter nauticus. Proteins placed by automatic annotation (unreviewed entries).

Sub-pathway: 5-phospho-alpha-D-ribose 1-diphosphate from D-ribose 5-phosphate (route I)
Step 1 of 1: ribose-phosphate diphosphokinase (EC 2.7.6.1). Genes: prs (BEE62_14635, A0A1M2V0S9)
  D-ribose 5-phosphate + ATP = 5-phospho-alpha-D-ribose 1-diphosphate + AMP + H(+) [RHEA:15609]

Pathway: 5-phospho-alpha-D-ribose 1-diphosphate biosynthesis (metabolic intermediate biosynthesis) in Marinobacter nauticus.
